FLRT1
Organism: Gallus gallus

Receptors in cell-cell communication lists:
ADGRL2: listed by ConnectomeDB2025; inferred from the human pair; PMID 22405201
ADGRL3: listed by ConnectomeDB2025; inferred from the human pair; PMID 22405201
UNC5B: listed by ConnectomeDB2025; inferred from the human pair; PMID 21673655, 26633812
UNC5C (Netrin receptor UNC5C): listed by ConnectomeDB2025; inferred from the human pair; PMID 26633812
UNC5D: listed by ConnectomeDB2025; inferred from the human pair; PMID 26633812